CDP-diacylglycerol biosynthesis in Carnobacterium alterfunditum

Class: Phospholipid metabolism. Proteins placed by automatic annotation (unreviewed entries).

Sub-pathway: CDP-diacylglycerol from sn-glycerol 3-phosphate
Step 3 of 3: phosphatidate cytidylyltransferase (EC 2.7.7.41). Genes: SAMN05878443_1498 (A0A1N6GXT4)
  a 1,2-diacyl-sn-glycero-3-phosphate + CTP + H(+) = a CDP-1,2-diacyl-sn-glycerol + diphosphate [RHEA:16229]
